phosphatidylethanolamine biosynthesis II in Globisporangium ultimum
Subsystem of 16bestgem Pythium ultimum, a genome-scale metabolic model of Globisporangium ultimum. It holds 3 reactions and 8 genes.

1. ATP:ethanolamine O-phosphotransferase (ETHANOLAMINE-KINASE-RXN)
   ethanolamine + ATP => H+ + O-phosphoethanolamine + ADP  (cytosol)
   Genes: (PYU1_T006542) or (PYU1_T013087) or (PYU1_T009126)

2. CTP:ethanolamine-phosphate cytidylyltransferase (2.7.7.14-RXN)
   H+ + O-phosphoethanolamine + CTP => CDP-ethanolamine + diphosphate  (cytosol)
   Genes: PYU1_T002123

3. CDP-ethanolamine:1,2-diacyl-sn-glycerol ethanolaminephosphotransferase (ETHANOLAMINEPHOSPHOTRANSFERASE-RXN)
   a 1,2-diacyl-sn-glycerol + CDP-ethanolamine => a phosphatidylethanolamine + CMP + H+  (cytosol)
   Genes: (PYU1_T008371 and PYU1_T005570) or (PYU1_T005769) or (PYU1_T010184) or (PYU1_T005570) or (PYU1_T008371)

Genes: PYU1_T002123, PYU1_T006542, PYU1_T013087, PYU1_T009126, PYU1_T008371, PYU1_T005570, PYU1_T005769, PYU1_T010184